Type IV secretion system in Sandaracinobacteroides saxicola M6

Genome GCF_014117445.1 (Alphaproteobacteria); 13 of 18 orthologous groups present.

- VirB2, Type IV secretion/DNA transfer system pilin VirB2/TrbC (COG3838): H3309_RS01540 (WP_035599872.1, 110 aa), H3309_RS09285 (WP_243453672.1, 98 aa), H3309_RS14080 (WP_243453936.1, 101 aa), H3309_RS14105 (WP_182295376.1, 122 aa), H3309_RS14145 (WP_243453741.1, 97 aa)
- VirB3, Type IV secretion system core protein VirB3 (COG3702): H3309_RS14140 (WP_182295390.1, 94 aa)
- VirB4, Type IV secretion system ATPase VirB4 (COG3451): H3309_RS01530 (WP_182296874.1, 812 aa), H3309_RS09275 (WP_182294464.1, 826 aa), H3309_RS14070 (WP_182295362.1, 814 aa), H3309_RS14135 (WP_182295388.1, 790 aa)
- VirB6, Type IV secretion/DNA transfer system core protein VirB6, VirB6//TrbL family (COG3704): H3309_RS14130 (WP_243453937.1, 393 aa)
- VirB8, Type IV secretion/DNA transfer system core protein VirB8 (COG3736): H3309_RS14125 (WP_182295384.1, 268 aa)
- VirB9, Type IV secretion/DNA transfer system protein VirB9/TraO/TrbG/CagX (COG3504): H3309_RS01505 (WP_182296864.1, 326 aa), H3309_RS09250 (WP_182294459.1, 338 aa), H3309_RS14050 (WP_243453935.1, 260 aa), H3309_RS14120 (WP_182295382.1, 231 aa)
- VirB10, Type IV secretion/DNA transfer system protein VirB10/TraF (COG2948): H3309_RS01500 (WP_207791588.1, 374 aa), H3309_RS04665 (WP_207791559.1, 180 aa), H3309_RS09245 (WP_182294458.1, 409 aa), H3309_RS14045 (WP_182295353.1, 396 aa), H3309_RS14115 (WP_182295380.1, 173 aa)
- VirD2, Type IV secretion/DNA transfer system DNA endonuclease (relaxase) VirD2 (COG3843): H3309_RS01595 (WP_182296896.1, 587 aa), H3309_RS09335 (WP_182294476.1, 586 aa), H3309_RS14180 (WP_243453743.1, 493 aa)
- VirD4, Type IV secretion/DNA transfer system ATPase VirD4/TraG/TraD (COG3505): H3309_RS01590 (WP_182296894.1, 662 aa), H3309_RS09330 (WP_182294475.1, 657 aa), H3309_RS14175 (WP_182295404.1, 645 aa)
- TraF, Type IV secretion/DNA transfer system protease TraF (COG4959): H3309_RS01610 (WP_182296902.1, 181 aa), H3309_RS09350 (WP_182294479.1, 181 aa), H3309_RS14190 (WP_182295409.1, 155 aa)
- TrbD, Type IV secretion/DNA transfer system protein TrbD, VirB3/TrbD family (COG5268): H3309_RS01535 (WP_062765738.1, 93 aa), H3309_RS09280 (WP_182294465.1, 89 aa), H3309_RS14075 (WP_182295364.1, 85 aa)
- TrbF, Type IV secretion/DNA transfer system protein TrbF, VirB8/TrbF family (COG3701): H3309_RS01510 (WP_182296866.1, 229 aa), H3309_RS09255 (WP_182294460.1, 227 aa), H3309_RS14055 (WP_182295357.1, 227 aa)
- TrbL, Type IV secretion/DNA transfer system protein TrbL, VirB6//TrbL family (COG3846): H3309_RS01515 (WP_182296868.1, 449 aa), H3309_RS04670 (WP_182297602.1, 332 aa), H3309_RS09260 (WP_182294461.1, 442 aa), H3309_RS14060 (WP_182295359.1, 410 aa)
Not found in this genome: VirB1 (COG6031), VirB5 (COG6032), VirB7 (COG6033), VirB11 (COG0630), VirJ (COG3946)
